Pectin degradation in Thalassotalea euphylliae

Class: Glycan metabolism. Proteins placed by automatic annotation (unreviewed entries).

Sub-pathway: 2-dehydro-3-deoxy-D-gluconate from pectin
Step 4 of 5: 5-dehydro-4-deoxy-D-glucuronate isomerase (EC 5.3.1.17). Genes: kduI (DXX94_08430, A0A3E0U1Z3)
  5-dehydro-4-deoxy-D-glucuronate = 3-deoxy-D-glycero-2,5-hexodiulosonate [RHEA:23896]
